Pathway: Folate biosynthesis - Thermodesulfobacterium sp. TA1
KEGG pathway thet00790
Organism: Thermodesulfobacterium sp. TA1 (Prokaryotes > Bacteria > Thermodesulfobacteriota > Thermodesulfobacterium)
Projected from a reference pathway through KEGG orthologs, so not all of it need apply to this organism.
Class: Metabolism > Metabolism of cofactors and vitamins

PreQ1 biosynthesis, GTP => 7-Aminomethyl-7-deazaguanine (module M00988, complete in this genome)
1) GTP => Formamidopyrimidine nucleoside triphosphate. GTP + H2O <=> Formamidopyrimidine nucleoside triphosphate (R00428, EC 3.5.4.16). Catalysed by GTP cyclohydrolase IB: F1847_08560; GTP cyclohydrolase I: F1847_01975.
2) Formamidopyrimidine nucleoside triphosphate => 2,5-Diaminopyrimidine nucleoside triphosphate. Formamidopyrimidine nucleoside triphosphate + H2O <=> 2,5-Diaminopyrimidine nucleoside triphosphate + Formate (R05046, EC 3.5.4.16). Catalysed by GTP cyclohydrolase IB: F1847_08560; GTP cyclohydrolase I: F1847_01975.
3) 2,5-Diaminopyrimidine nucleoside triphosphate <=> 2,5-Diamino-6-(5'-triphosphoryl-3',4'-trihydroxy-2'-oxopentyl)-amino-4-oxopyrimidine (R05048, EC 3.5.4.16). Catalysed by GTP cyclohydrolase IB: F1847_08560; GTP cyclohydrolase I: F1847_01975.
4) 2,5-Diamino-6-(5'-triphosphoryl-3',4'-trihydroxy-2'-oxopentyl)-amino-4-oxopyrimidine => 7,8-Dihydroneopterin 3'-triphosphate. 7,8-Dihydroneopterin 3'-triphosphate + H2O <=> 2,5-Diamino-6-(5'-triphosphoryl-3',4'-trihydroxy-2'-oxopentyl)-amino-4-oxopyrimidine (R04639, EC 3.5.4.16). Catalysed by GTP cyclohydrolase IB: F1847_08560; GTP cyclohydrolase I: F1847_01975.
5) 7,8-Dihydroneopterin 3'-triphosphate => 6-Carboxy-5,6,7,8-tetrahydropterin. 7,8-Dihydroneopterin 3'-triphosphate + H2O <=> 6-Carboxy-5,6,7,8-tetrahydropterin + Acetaldehyde + Triphosphate (R09959, EC 4.1.2.50). Catalysed by 6-pyruvoyltetrahydropterin/6-carboxytetrahydropterin synthase: queD (F1847_04395).
6) 6-Carboxy-5,6,7,8-tetrahydropterin => 7-Carboxy-7-carbaguanine. 6-Carboxy-5,6,7,8-tetrahydropterin <=> 7-Carboxy-7-carbaguanine + Ammonia (R10002, EC 4.3.99.3). Catalysed by 7-carboxy-7-deazaguanine synthase: F1847_04390.
7) 7-Carboxy-7-carbaguanine => 7-Cyano-7-carbaguanine. 2 ATP + Ammonia + 7-Carboxy-7-carbaguanine <=> 2 AMP + 2 Diphosphate + 7-Cyano-7-carbaguanine (R09978, EC 6.3.4.20). Catalysed by 7-cyano-7-deazaguanine synthase: queC (F1847_02335).
8) 7-Cyano-7-carbaguanine => 7-Aminomethyl-7-carbaguanine. 7-Aminomethyl-7-carbaguanine + 2 NADP+ <=> 7-Cyano-7-carbaguanine + 2 NADPH + 2 H+ (R07605, EC 1.7.1.13). Catalysed by 7-cyano-7-deazaguanine reductase: queF (F1847_03945).

Molybdenum cofactor biosynthesis, GTP => molybdenum cofactor (module M00880, partly present)
1) GTP => (8S)-3',8-Cyclo-7,8-dihydroguanosine 5'-triphosphate. GTP + S-Adenosyl-L-methionine + Reduced acceptor <=> (8S)-3',8-Cyclo-7,8-dihydroguanosine 5'-triphosphate + 5'-Deoxyadenosine + L-Methionine + Acceptor (R09394, EC 4.1.99.22). Catalysed by GTP 3',8-cyclase: moaA (F1847_06465).
2) (8S)-3',8-Cyclo-7,8-dihydroguanosine 5'-triphosphate => Precursor Z. (8S)-3',8-Cyclo-7,8-dihydroguanosine 5'-triphosphate + H2O <=> Precursor Z + Diphosphate (R11372, EC 4.6.1.17). Catalysed by cyclic pyranopterin monophosphate synthase: moaC (F1847_01815).
3) Precursor Z => Molybdopterin. Precursor Z + 2 Thiocarboxy-[sulfur-carrier protein] <=> Molybdopterin + 2 Sulfur-carrier protein (R09395, EC 2.8.1.12). Catalysed by molybdopterin synthase catalytic subunit: F1847_00395.
4) Molybdopterin => Adenylated molybdopterin. Reaction R09726. No gene is listed for this step.
5) Adenylated molybdopterin => Molybdoenzyme molybdenum cofactor. Adenylated molybdopterin + Molybdate <=> Molybdoenzyme molybdenum cofactor + AMP + H2O (R09735, EC 2.10.1.1). Catalysed by molybdopterin molybdotransferase: F1847_00450, F1847_07930.

Further reactions
- 6-(Hydroxymethyl)-7,8-dihydropterin => Dihydropteroate. 6-(Hydroxymethyl)-7,8-dihydropterin + 4-Aminobenzoate <=> Dihydropteroate + H2O (R03066, EC 2.5.1.15). Catalysed by dihydropteroate synthase: folP (F1847_05110).
- 6-Hydroxymethyl-7,8-dihydropterin diphosphate => Dihydropteroate. 6-Hydroxymethyl-7,8-dihydropterin diphosphate + 4-Aminobenzoate <=> Diphosphate + Dihydropteroate (R03067, EC 2.5.1.15). Catalysed by dihydropteroate synthase: folP.
- Dihydropteroate => Dihydrofolate. ATP + Dihydropteroate + L-Glutamate <=> ADP + Orthophosphate + Dihydrofolate (R02237, EC 6.3.2.12, 6.3.2.17). Catalysed by dihydrofolate synthase / folylpolyglutamate synthase: F1847_04815.
- GTP => 2,5-Diamino-6-(5-phospho-D-ribosylamino)pyrimidin-4(3H)-one. GTP + 4 H2O <=> Formate + 2,5-Diamino-6-(5-phospho-D-ribosylamino)pyrimidin-4(3H)-one + 2 Orthophosphate (R00425, EC 3.5.4.25). Catalysed by 3,4-dihydroxy 2-butanone 4-phosphate synthase / GTP cyclohydrolase II: F1847_06685.
- 7,8-Dihydroneopterin 3'-triphosphate => 6-Pyruvoyltetrahydropterin. 7,8-Dihydroneopterin 3'-triphosphate <=> 6-Pyruvoyltetrahydropterin + Triphosphate (R04286, EC 4.2.3.12). Catalysed by 6-pyruvoyltetrahydropterin/6-carboxytetrahydropterin synthase: queD.
- 4-(beta-D-Ribofuranosyl)aniline 5'-phosphate + 6-Hydroxymethyl-7,8-dihydropterin diphosphate => N-[(7,8-Dihydropterin-6-yl)methyl]-4-(beta-D-ribofuranosyl)aniline 5'-phosphate. 6-Hydroxymethyl-7,8-dihydropterin diphosphate + 4-(beta-D-Ribofuranosyl)aniline 5'-phosphate <=> N-[(7,8-Dihydropterin-6-yl)methyl]-4-(beta-D-ribofuranosyl)aniline 5'-phosphate + Diphosphate (R10339, EC 2.5.1.105). Catalysed by 7,8-dihydropterin-6-yl-methyl-4-(beta-D-ribofuranosyl)aminobenzene 5'-phosphate synthase: F1847_02370.
- Tetrahydrofolate <=> THF-L-glutamate. ATP + Tetrahydrofolate + L-Glutamate <=> ADP + Orthophosphate + THF-L-glutamate (R00942, EC 6.3.2.17). Catalysed by dihydrofolate synthase / folylpolyglutamate synthase: F1847_04815.
- Molybdoenzyme molybdenum cofactor => Guanylyl molybdenum cofactor. Molybdoenzyme molybdenum cofactor + GTP <=> Guanylyl molybdenum cofactor + Diphosphate (R11581, EC 2.7.7.77). Catalysed by molybdenum cofactor guanylyltransferase: F1847_00710.
- Chorismate => 4-Amino-4-deoxychorismate. Chorismate + L-Glutamine <=> 4-Amino-4-deoxychorismate + L-Glutamate (R01716, EC 2.6.1.85). Catalysed by para-aminobenzoate synthetase / 4-amino-4-deoxychorismate lyase: pabB (F1847_03720).
- 4-Amino-4-deoxychorismate => 4-Aminobenzoate. 4-Amino-4-deoxychorismate <=> 4-Aminobenzoate + Pyruvate (R05553, EC 4.1.3.38). Catalysed by para-aminobenzoate synthetase / 4-amino-4-deoxychorismate lyase: pabB.
- THF-polyglutamate <=> THF-polyglutamate. ATP + THF-polyglutamate(n) + L-Glutamate <=> ADP + Orthophosphate + THF-polyglutamate(n+1) (R04241, EC 6.3.2.17). Catalysed by dihydrofolate synthase / folylpolyglutamate synthase: F1847_04815.

Modules complete in this genome
- PreQ1 biosynthesis, GTP => 7-Aminomethyl-7-deazaguanine (M00988)
